One subsystem of AGORA2 Streptococcus infantarius subsp infantarius CJ18, a genome-scale metabolic model of Streptococcus infantarius subsp infantarius CJ18, version 2.01: 14 reactions and 22 genes.

reaction | equation | compartment | EC | gene rule | PMID
6-phosphogluconate dehydratase | 6-Phospho-D-gluconate => 2-Dehydro-3-deoxy-D-gluconate 6-phosphate + H2O | cytosol | 4.2.1.12 | 1069533.5.298_2.peg | -
ATP:Sedoheptulose 1-Phosphotransferase | Sedoheptulose + ATP <=> Sedoheptulose 1-phosphate + ADP + H+ | cytosol | 2.7.1.3 | SINF_RS05230 | -
Phosphopentomutase | alpha-D-Ribose 1-phosphate <=> alpha-D-Ribose 5-phosphate | cytosol | 5.4.2.-, 5.4.2.2, 5.4.2.7 | (SINF_RS03855 or WP_014334568.1) or SINF_RS06925 | -
Phosphoribosylpyrophosphate Synthetase | ATP + alpha-D-Ribose 5-phosphate <=> AMP + H+ + 5-Phospho-alpha-D-ribose 1-diphosphate | cytosol | 2.7.6.1 | SINF_RS00195 or SINF_RS04470 or I6H76_RS05540 | -
Ribose-5-Phosphate Isomerase | alpha-D-Ribose 5-phosphate <=> D-ribulose 5-phosphate(2-) | cytosol | 5.3.1.6 | 1069533.5.726_39.peg | -
Ribulose 5-Phosphate 3-Epimerase | D-ribulose 5-phosphate(2-) <=> D-xylulose 5-phosphate(2-) | cytosol | 5.1.3.1 | (rpe or SINF_RS08870) or (I6H76_RS02255 or SINF_RS03575) | -
D-xylulose-5-phosphate:thiamin diphosphate glycolaldehydetransferase | H+ + Thiamine diphosphate + D-xylulose 5-phosphate(2-) <=> alpha,beta-Dihydroxyethyl-ThDP + Glyceraldehyde 3-phosphate | cytosol | - | WP_014334885.1 | -
2-Deoxy-D-ribose-5-phosphate acetaldehyde-lyase | 2-deoxy-D-ribose 5-phosphate(2-) <=> Acetaldehyde + Glyceraldehyde 3-phosphate | cytosol | 4.1.2.4 | SINF_RS05220 | -
Transketolase | alpha-D-Ribose 5-phosphate + D-xylulose 5-phosphate(2-) <=> Glyceraldehyde 3-phosphate + Sedoheptulose 7-phosphate | cytosol | 2.2.1.1 | 1069533.5.385_42.peg | -
Transketolase | D-Erythrose 4-phosphate + D-xylulose 5-phosphate(2-) <=> D-Fructose 6-phosphate + Glyceraldehyde 3-phosphate | cytosol | 2.2.1.1 | 1069533.5.385_42.peg | -
ATPSedoheptulose 7-phosphate 1-phosphotransferase | ATP + Sedoheptulose 7-phosphate => ADP + H+ + Sedoheptulose 1,7-bisphosphate | cytosol | 2.7.1.11 | (WP_014334606.1 or SINF_RS04120) or SINF_RS02525 | -
Sedoheptulose 1,7-bisphosphate D-glyceraldehyde-3-phosphate-lyase | Sedoheptulose 1,7-bisphosphate <=> Dihydroxyacetone phosphate + D-Erythrose 4-phosphate | cytosol | 4.1.2.13 | SINF_RS01645 | -
D-Ribulokinase | ATP + D-ribulose => ADP + H+ + D-ribulose 5-phosphate(2-) | cytosol | 2.7.1.47 | SINF_RS05400 or WP_014334802.1 | -
2-Deoxy-D-Ribose 1-Phosphate 1, 5-Phosphomutase Ec:5.4.2.7 | 2-Deoxy-D-ribose 1-phosphate <=> 2-deoxy-D-ribose 5-phosphate(2-) | cytosol | 5.4.2.7 | SINF_RS03855 or WP_014334568.1 | -

Genes: SINF_RS05220, 1069533.5.298_2.peg, SINF_RS01645, SINF_RS05230, WP_014334606.1, SINF_RS04120, SINF_RS02525, SINF_RS03855, WP_014334568.1, SINF_RS06925, SINF_RS00195, SINF_RS04470, I6H76_RS05540, SINF_RS05400, WP_014334802.1, rpe, SINF_RS08870, I6H76_RS02255, SINF_RS03575, 1069533.5.726_39.peg, WP_014334885.1, 1069533.5.385_42.peg

Subsystem: Pentose phosphate pathway